Inositol phosphate metabolism - Paenibacillus tianjinensis
KEGG pathway ptj00562
Organism: Paenibacillus tianjinensis (Prokaryotes > Bacteria > Bacilli > Paenibacillus)
The steps and any description are KEGG's general ones. This genome's genes are matched to them by orthology.
Class: Metabolism > Carbohydrate metabolism

Reactions:
  1D-myo-Inositol 3-phosphate => myo-Inositol. 1D-myo-Inositol 3-phosphate + H2O <=> myo-Inositol + Orthophosphate (R01187, EC 3.1.3.25). Catalysed by myo-inositol-1(or 4)-monophosphatase: JRJ22_02405.
  Inositol 1-phosphate => myo-Inositol. Inositol 1-phosphate + H2O <=> myo-Inositol + Orthophosphate (R01185, EC 3.1.3.25). Catalysed by myo-inositol-1(or 4)-monophosphatase: JRJ22_02405.
  myo-Inositol <=> 2,4,6/3,5-Pentahydroxycyclohexanone. myo-Inositol + NAD+ <=> 2,4,6/3,5-Pentahydroxycyclohexanone + NADH + H+ (R01183, EC 1.1.1.18). Catalysed by myo-inositol 2-dehydrogenase / D-chiro-inositol 1-dehydrogenase: iolG (JRJ22_01295).
  2,4,6/3,5-Pentahydroxycyclohexanone <=> 3D-3,5/4-Trihydroxycyclohexane-1,2-dione. 2,4,6/3,5-Pentahydroxycyclohexanone <=> 3D-3,5/4-Trihydroxycyclohexane-1,2-dione + H2O (R02782, EC 4.2.1.44). Catalysed by inosose dehydratase: iolE (JRJ22_01330).
  3D-3,5/4-Trihydroxycyclohexane-1,2-dione => 5-Deoxy-D-glucuronate. 3D-3,5/4-Trihydroxycyclohexane-1,2-dione + H2O <=> 5-Deoxy-D-glucuronate (R08603, EC 3.7.1.22). Catalysed by 3D-(3,5/4)-trihydroxycyclohexane-1,2-dione acylhydrolase (decyclizing): iolD (JRJ22_01325).
  5-Deoxy-D-glucuronate <=> 2-Deoxy-5-keto-D-gluconic acid (R08503, EC 5.3.1.30). Catalysed by 5-deoxy-glucuronate isomerase: iolB (JRJ22_01300).
  2-Deoxy-5-keto-D-gluconic acid => 2-Deoxy-5-keto-D-gluconic acid 6-phosphate. 2-Deoxy-5-keto-D-gluconic acid + ATP <=> 2-Deoxy-5-keto-D-gluconic acid 6-phosphate + ADP (R05661, EC 2.7.1.92). Catalysed by 5-dehydro-2-deoxygluconokinase: iolC (JRJ22_01315).
  3-Oxopropanoate => Acetyl-CoA. 3-Oxopropanoate + CoA + NAD+ <=> Acetyl-CoA + CO2 + NADH + H+ (R00705, EC 1.2.1.18, 1.2.1.27). Catalysed by malonate-semialdehyde dehydrogenase (acetylating) / methylmalonate-semialdehyde dehydrogenase: JRJ22_01320, JRJ22_27630.
  3-Oxopropanoate => Acetyl-CoA. 3-Oxopropanoate + CoA + NADP+ <=> Acetyl-CoA + CO2 + NADPH + H+ (R00706, EC 1.2.1.18). Catalysed by malonate-semialdehyde dehydrogenase (acetylating) / methylmalonate-semialdehyde dehydrogenase: JRJ22_01320, JRJ22_27630.
  Glycerone phosphate => D-Glyceraldehyde 3-phosphate. D-Glyceraldehyde 3-phosphate <=> Glycerone phosphate (R01015, EC 5.3.1.1). Catalysed by triosephosphate isomerase (TIM): JRJ22_00920.
  myo-Inositol 4-phosphate => myo-Inositol. myo-Inositol 4-phosphate + H2O <=> myo-Inositol + Orthophosphate (R01186, EC 3.1.3.25). Catalysed by myo-inositol-1(or 4)-monophosphatase: JRJ22_02405.
  1D-chiro-Inositol <=> 1-Keto-D-chiro-inositol. 1D-chiro-Inositol + NAD+ <=> 1-Keto-D-chiro-inositol + NADH + H+ (R09951, EC 1.1.1.369). Catalysed by myo-inositol 2-dehydrogenase / D-chiro-inositol 1-dehydrogenase: iolG.
  scyllo-Inositol <=> 2,4,6/3,5-Pentahydroxycyclohexanone. scyllo-Inositol + NADP+ <=> 2,4,6/3,5-Pentahydroxycyclohexanone + NADPH + H+ (R09954, EC 1.1.1.-). Catalysed by scyllo-inositol 2-dehydrogenase (NADP+): JRJ22_03470, JRJ22_12945.
